Thyroid hormone biosynthesis in Vidua chalybeata

Class: Hormone biosynthesis. Proteins placed by automatic annotation (unreviewed entries).

Member: iodide peroxidase (EC 1.11.1.8). Genes: Tpo (VIDCHA_R15481, A0A851KJS3)
  2 [thyroglobulin]-3,5-diiodo-L-tyrosine + H2O2 = [thyroglobulin]-L-thyroxine + [thyroglobulin]-dehydroalanine + 2 H2O [RHEA:48964]
  [thyroglobulin]-L-tyrosine + iodide + H2O2 + H(+) = [thyroglobulin]-3-iodo-L-tyrosine + 2 H2O [RHEA:48956]
  2 iodide + H2O2 + 2 H(+) = diiodine + 2 H2O [RHEA:23336]
  [thyroglobulin]-3-iodo-L-tyrosine + [thyroglobulin]-3,5-diiodo-L-tyrosine + H2O2 = [thyroglobulin]-3,3',5-triiodo-L-thyronine + [thyroglobulin]-dehydroalanine + 2 H2O [RHEA:48968]
  [thyroglobulin]-3-iodo-L-tyrosine + iodide + H2O2 + H(+) = [thyroglobulin]-3,5-diiodo-L-tyrosine + 2 H2O [RHEA:48960]
